L-alanine degradation via transaminase pathway in Aspergillus uvarum CBS 121591

Class: Amino-acid degradation. Proteins placed by automatic annotation (unreviewed entries).

Other members. Genes: BO82DRAFT_357622 (A0A319CRK9)
